Sphingolipid metabolism in unclassified Barnesiellaceae (metagenomic species pangenome msp_1826)
Subsystem of Gut microbiome atlas model msp_1826, a genome-scale metabolic model of unclassified Barnesiellaceae (metagenomic species pangenome msp_1826). It holds 6 reactions.
The model file names no subsystems; reactions are grouped by the subsystem or pathway that their identifiers have in BiGG, VMH, KEGG or MetaCyc, so a group may be only a fragment of its pathway.

1. beta-D-Galactosyl-1,4-beta-D-glucosylceramide galactohydrolase, EC 3.2.1.23
   H2O + LacCer -> beta D-Galactose + Glucocerebroside  (cytosol)

2. D-Glucosyl-N-acylsphingosine glucohydrolase, EC 3.2.1.45
   H2O + Glucocerebroside -> D-Glucose + Ceramide  (cytosol)

3. Acylneuraminyl hydrolase, EC 3.2.1.18
   H2O + GM4 -> Neu5Ac + Cerebroside  (cytosol)

4. Sulfatide sulfohydrolase, EC 3.1.6.1, 3.1.6.8
   H2O + Sulfatide -> Sulfate + H+ + Cerebroside  (cytosol)

5. beta-D-Galactosyl-1,4-beta-D-glucosylceramide galactohydrolase, EC 3.2.1.23
   H2O + LacCer -> Galactose + Glucocerebroside  (cytosol)

6. Digalactosylceramide galactohydrolase, EC 3.2.1.22
   H2O + Digalactosylceramide -> Galactose + Cerebroside  (cytosol)